RNA biosynthesis > RNA polymerase II-dependent transcription > transcription initiation > TFIIa basal transcription factor heterodimer
Panicum hallii, MapMan bin assignment (PLAZA 5.0)

Identifier: 15.3.3.1
Parent bin: RNA biosynthesis > RNA polymerase II-dependent transcription > transcription initiation
Child terms with annotated genes: RNA biosynthesis > RNA polymerase II-dependent transcription > transcription initiation > TFIIa basal transcription factor heterodimer > large subunit (1); RNA biosynthesis > RNA polymerase II-dependent transcription > transcription initiation > TFIIa basal transcription factor heterodimer > small subunit (3)

RNA biosynthesis > RNA polymerase II-dependent transcription > transcription initiation > TFIIa basal transcription factor heterodimer > large subunit (1):
- Pahal.3G376700

RNA biosynthesis > RNA polymerase II-dependent transcription > transcription initiation > TFIIa basal transcription factor heterodimer > small subunit (3):
Pahal.3G086500, Pahal.1G105400, Pahal.5G004000
